Amino acids and related molecules in Pseudovibrio axinellae DSM 24994
Subsystem of EMBL GEMs Pseudovibrio axinellae DSM 24994, a genome-scale metabolic model of Pseudovibrio axinellae DSM 24994. It holds 11 reactions and 9 genes.
The model file names no subsystems; reactions are grouped by the subsystem or pathway that their identifiers have in BiGG, VMH, KEGG or MetaCyc, so a group may be only a fragment of its pathway.

reaction | equation | compartment | EC | gene rule | PMID
Acetylornithine deacetylase | N2-Acetyl-L-ornithine + H2O → Acetate + L Ornithine | cytosol | 3.5.1.14, 3.5.1.16 | WP_068003262.1 | -
Ornithine carbamoyltransferase | Carbamoyl phosphate + L Ornithine ⇌ L-Citrulline + H+ + Phosphate | cytosol | 2.1.3.3 | WP_068006090.1 | -
Arginase | L-Arginine + H2O → Urea + L Ornithine | cytosol | 3.5.3.1 | WP_068005510.1 | -
Dihydroxy acid dehydratase  2 3 dihydroxy 3 methylpentanoate | (R)-2,3-Dihydroxy-3-methylpentanoate → H2O + R 2 Oxo 3 methylpentanoate | cytosol | - | - | -
Isoleucine dehydrogenase | H2O + L-Isoleucine + NAD+ ⇌ H+ + NADH + Ammonium + R 2 Oxo 3 methylpentanoate | cytosol | 1.4.1.20, 1.4.1.9 | WP_068003829.1 | -
Gamma glutamyltransferase | Reduced glutathione + H2O ⇌ Cys-Gly + L-Glutamate | extracellular space | 3.4.19, 3.4.19.13 | WP_068010548.1 | -
Imidazoleglycerol phosphate dehydratase | D-erythro-1-(Imidazol-4-yl)glycerol 3-phosphate + H+ → H2O + 3-(Imidazol-4-yl)-2-oxopropyl phosphate | cytosol | 4.2.1.19 | WP_068005222.1 | -
Histidinol phosphate transaminase | L-Glutamate + 3-(Imidazol-4-yl)-2-oxopropyl phosphate → 2-Oxoglutarate + H+ + L-Histidinol phosphate | cytosol | 2.6.1.9 | WP_068001395.1 | -
Phosphoribosyl AMP cyclohydrolase | H+ + H2O + 1-(5-Phosphoribosyl)-AMP → 1-(5-Phosphoribosyl)-5-[(5-phosphoribosylamino)methylideneamino]imidazole-4-carboxamide | cytosol | 3.5.4.19 | WP_068005210.1 | -
L methionine S oxide reductase  trdrd | Reduced thioredoxin + L Methionine S oxide → H2O + L-Methionine + Oxidized thioredoxin | cytosol | 1.8.4.13, 1.8.4.14 | WP_068010712.1 | -
L methionine S oxide reductase  H2O2 | Hydrogen peroxide + L-Methionine → H2O + L Methionine S oxide | cytosol | - | WP_068010712.1 | -